Glutathione metabolism in Pheucticus melanocephalus

Class: Sulfur metabolism. Proteins placed by automatic annotation (unreviewed entries).

Member: gamma-glutamyltransferase (EC 2.3.2.2); glutathione gamma-glutamate hydrolase (EC 3.4.19.13). Genes: Ggt5_0 (PHEMEL_R13774, A0A7K7DGM3)
  an N-terminal (5-L-glutamyl)-[peptide] + an alpha-amino acid = 5-L-glutamyl amino acid + an N-terminal L-alpha-aminoacyl-[peptide] [RHEA:23904]
  glutathione + H2O = L-cysteinylglycine + L-glutamate [RHEA:28807]
  an S-substituted glutathione + H2O = an S-substituted L-cysteinylglycine + L-glutamate [RHEA:59468]
Member: gamma-glutamyltransferase (EC 2.3.2.2); glutathione gamma-glutamate hydrolase (EC 3.4.19.13). Genes: Ggt1 (PHEMEL_R02516, A0A7K7DG78)
  an N-terminal (5-L-glutamyl)-[peptide] + an alpha-amino acid = 5-L-glutamyl amino acid + an N-terminal L-alpha-aminoacyl-[peptide] [RHEA:23904]
  an S-substituted glutathione + H2O = an S-substituted L-cysteinylglycine + L-glutamate [RHEA:59468]
  glutathione + H2O = L-cysteinylglycine + L-glutamate [RHEA:28807]
Member: glutathione gamma-glutamate hydrolase (EC 3.4.19.13); gamma-glutamyltransferase (EC 2.3.2.2). Genes: Ggt7 (PHEMEL_R10785, A0A7K7D5Y1)
  an S-substituted glutathione + H2O = an S-substituted L-cysteinylglycine + L-glutamate [RHEA:59468]
  an N-terminal (5-L-glutamyl)-[peptide] + an alpha-amino acid = 5-L-glutamyl amino acid + an N-terminal L-alpha-aminoacyl-[peptide] [RHEA:23904]
  glutathione + H2O = L-cysteinylglycine + L-glutamate [RHEA:28807]
